Transport, Outer Membrane in Actinopolyspora mortivallis DSM 44261 HS 1
Subsystem of EMBL GEMs Actinopolyspora mortivallis DSM 44261 HS 1, a genome-scale metabolic model of Actinopolyspora mortivallis DSM 44261 HS 1. It holds 10 reactions and 1 gene.
The model file names no subsystems; reactions are grouped by the subsystem or pathway that their identifiers have in BiGG, VMH, KEGG or MetaCyc, so a group may be only a fragment of its pathway.

- 2-Dehydro-D-gluconate [extracellular space] <-> 2-Dehydro-D-gluconate [periplasm]. Ketogluconate transport via diffusion  extracellular to periplasm, no gene assigned.
- 4-Hydroxybenzaldehyde [extracellular space] <-> 4-Hydroxybenzaldehyde [periplasm]. 4-hydroxybenzaldehyde transport via diffusion (extracellular to periplasm), no gene assigned.
- Arsenate [extracellular space] <-> Arsenate [periplasm]. Arsenate transporter (extracellular to periplasm), no gene assigned.
- Benzaldehyde [periplasm] <-> Benzaldehyde [extracellular space]. Benzaldehyde transport via diffusion (Extra-organism to periplasm), no gene assigned.
- Benzoate [extracellular space] <-> Benzoate [periplasm]. Benzoate transport via diffusion (extracellular to periplasm), no gene assigned.
- 4-Hydroxyphenylacetate [extracellular space] <-> 4-Hydroxyphenylacetate [periplasm]. 4-hydroxyphenylacetate transport via diffusion (extracellular to periplasm), encoded by WP_019853594.1.
- Octadecanoate (n-C18:0) [extracellular space] -> Octadecanoate (n-C18:0) [periplasm]. Octadecanoate transport via facilitated irreversible diffusion (extracellular to periplasm), no gene assigned.
- Protoheme [periplasm] -> Protoheme [extracellular space]. Protoheme transport irreversible out via diffusion (periplasm to extracellular), no gene assigned.
- Vanillin [extracellular space] <-> Vanillin [periplasm]. Vanillin transport via diffusion  extracellular to periplasm, no gene assigned.
- Vanillate [extracellular space] <-> Vanillate [periplasm]. Vanillate transport via diffusion  extracellular to periplasm, no gene assigned.